Organism: Oryza alta
Source: MapMan bin assignment (PLAZA 5.0)

Genes assigned to this bin (2):
- GWHGAZTO024991
- GWHGAZTO075009

MapMan bin: Protein biosynthesis > organelle machinery > plastidial ribosome > small ribosomal subunit proteome > component psRPS5
Identifier: 17.7.2.2.5
Parent bin: Protein biosynthesis > organelle machinery > plastidial ribosome > small ribosomal subunit proteome
